Organism: Solanum lycopersicum
Source: MapMan bin assignment (MapMan store resource 539)

Genes assigned to this bin (1):
- LOC101249300 (transcription factor IIIB 60 kDa subunit)

MapMan bin: RNA biosynthesis > RNA polymerase III-dependent transcription > TFIIIb transcription factor complex > component BRF
Identifier: 15.4.3.1
Parent bin: RNA biosynthesis > RNA polymerase III-dependent transcription > TFIIIb transcription factor complex
